Lyases: phosphorus-oxygen lyases (EC 4.6) in the metabolic network rhea_CLOD6 of Clostridioides difficile (strain 630) (Peptoclostridium difficile)

- 2-C-methyl-D-erythritol 2,4-cyclodiphosphate synthase: CMP + 2-C-methyl-D-erythritol 2,4-cyclic diphosphate <=> 4-CDP-2-C-methyl-D-erythritol 2-phosphate [generic compartment 1]. Genes: CD630_00480. EC 4.6.1.12
